Ptprr
Organism: Mus musculus (translated from human by orthology)
Modification: dephosphorylation
Protein name: Receptor-type tyrosine-protein phosphatase R

Substrates and sites (the sources may list a subunit or partner of the modifying enzyme):
1. Mapk1: Tyr185 [SIGNOR; PMID 11493009]
2. Mapk7: Tyr221 [DEPOD, SIGNOR; PMID 12042304]
3. Pxn: Tyr88 [SIGNOR; PMID 20133777]
4. Stat3: Tyr705 [SIGNOR; PMID 17360477]